Inorganic Ion Transport and Metabolism in Granulicella mallensis MP5ACTX8
Subsystem of EMBL GEMs Granulicella mallensis MP5ACTX8, a genome-scale metabolic model of Granulicella mallensis MP5ACTX8. It holds 27 reactions and 19 genes.
The model file names no subsystems; reactions are grouped by the subsystem or pathway that their identifiers have in BiGG, VMH, KEGG or MetaCyc, so a group may be only a fragment of its pathway.

reaction | equation | compartment | EC | gene rule | PMID
CLt3_2pp: Chloride transport out via proton antiport (2:1) (periplasm) | H+ [cytosol] + 2 Chloride [periplasm] → 2 Chloride [cytosol] + H+ [periplasm] | several | - | WP_014265697.1 | -
COBALT2t3pp: Cobalt (Co+2) transport out via proton antiport (periplasm) | Co2+ [cytosol] + H+ [periplasm] → H+ [cytosol] + Co2+ [periplasm] | several | - | WP_014265231.1 | -
CU1Opp: Cuprous Oxidase (Cu+1) | 4 Cu+ + 4 H+ + O2 → 4 Cu2+ + 2 H2O | periplasm | 1.16.3 | WP_014263335.1 or WP_014263778.1 | -
ENTERGLCT1: Glycosyl transferase | Enterochelin + UDPglucose → H+ + UDP + Enterobactin monoglycosylated | cytosol | - | - | -
ENTERGLCT2: Glycosyl transferase | UDPglucose + Enterobactin monoglycosylated → H+ + UDP + Salmochelin-S4 | cytosol | - | - | -
FDMO2: FMNH2-dependent monooxygenase (methanesulfonate) | Reduced FMN + Methanesulfonate + O2 → Formaldehyde + FMN + H+ + H2O + Sulfite | cytosol | 1.14.14.5 | WP_014267938.1 | -
FEENTERtex: Enterochelin transport (secretion periplasm) | Enterochelin [periplasm] + H+ [periplasm] → H+ [cytosol] + Enterochelin [extracellular space] | several | - | WP_014267180.1 | -
Kt3pp: Potassium transport out via proton antiport (periplasm) | Potassium [cytosol] + H+ [periplasm] → H+ [cytosol] + Potassium [periplasm] | several | - | WP_014264072.1 | -
MG2uabcpp: Magnesium (Mg+2) ABC transporter (ubtake, periplasm) | ATP [cytosol] + H2O [cytosol] + Magnesium [periplasm] → ADP [cytosol] + H+ [cytosol] + Magnesium [cytosol] + Phosphate [cytosol] | several | 3.6.3.2 | WP_014265560.1 | -
MN2t3pp: Manganese (Mn+2) transport out via proton antiport (periplasm) | Mn2+ [cytosol] + H+ [periplasm] → H+ [cytosol] + Mn2+ [periplasm] | several | - | WP_014265231.1 | -
MOBDabcpp: Molybdate transport via ABC system (periplasm) | ATP [cytosol] + H2O [cytosol] + Molybdate [periplasm] → ADP [cytosol] + H+ [cytosol] + Molybdate [cytosol] + Phosphate [cytosol] | several | 3.6.3.29 | - | -
NAt3pp: Sodium transport out via proton antiport (cytoplasm to periplasm) | Sodium [cytosol] + H+ [periplasm] → H+ [cytosol] + Sodium [periplasm] | several | - | WP_014264072.1 or WP_014267692.1 | -
NH4tpp: Ammonia reversible transport (periplasm) | Ammonium [periplasm] ⇌ Ammonium [cytosol] | several | - | WP_014266499.1 (can also be spontaneous) | -
O2tpp: O2 transport via diffusion (periplasm) | O2 [periplasm] ⇌ O2 [cytosol] | several | - | none (spontaneous) | -
PIt2rpp: Phosphate reversible transport via symport (periplasm) | H+ [periplasm] + Phosphate [periplasm] ⇌ H+ [cytosol] + Phosphate [cytosol] | several | - | WP_014267695.1 | -
PIuabcpp: Phosphate transport via ABC system (uptake, periplasm) | ATP [cytosol] + H2O [cytosol] + Phosphate [periplasm] → ADP [cytosol] + H+ [cytosol] + 2 Phosphate [cytosol] | several | 3.6.3.27 | WP_014263781.1 and WP_014263782.1 and WP_014263783.1 and WP_014263784.1 | -
SALCHS4tex: Salmochelin S4 transport secretion periplasm | H+ [periplasm] + Salmochelin-S4 [periplasm] → H+ [cytosol] + Salmochelin-S4 [extracellular space] | several | - | - | -
SO4t2pp: Sulfate transport in via proton symport (periplasm to cytoplasm) | H+ [periplasm] + Sulfate [periplasm] → H+ [cytosol] + Sulfate [cytosol] | several | - | - | -
ZN2t3pp: Zinc (Zn+2) transport out via proton antiport (periplasm) | Zinc [cytosol] + H+ [periplasm] → H+ [cytosol] + Zinc [periplasm] | several | - | WP_014265231.1 | -
CD2t3pp: Cadmium (Cd+2) transport out via proton antiport (periplasm) | Cadmium [cytosol] + H+ [periplasm] → H+ [cytosol] + Cadmium [periplasm] | several | - | WP_014265231.1 | -
CD2tpp: Cadmium (+2) transport in via permease (no H+) | Cadmium [periplasm] → Cadmium [cytosol] | several | - | - | -
FE2abcpp: Iron (II) transport via ABC system (periplasm) | ATP [cytosol] + H2O [cytosol] + Fe2+ [periplasm] → ADP [cytosol] + Fe2+ [cytosol] + H+ [cytosol] + Phosphate [cytosol] | several | - | WP_014264276.1 or WP_014265243.1 or WP_014267595.1 | -
FE2t3pp: Iron (Fe+2) transport out via proton antiport (periplasm) | Fe2+ [cytosol] + H+ [periplasm] → H+ [cytosol] + Fe2+ [periplasm] | several | - | WP_014265231.1 | -
FE2t2pp: Iron (II) transport in via proton symport (periplasm) | Fe2+ [periplasm] + H+ [periplasm] → Fe2+ [cytosol] + H+ [cytosol] | several | - | WP_014267614.1 | -
FEROpp: Ferroxidase | 4 Fe2+ + 4 H+ + O2 → 4 Fe3+ + 2 H2O | periplasm | 1.16.3.1 | WP_014263335.1 or WP_014263778.1 | -
NI2t3pp: Nickle (Ni+2) transport out via proton antiport (periplasm) | Nickel [cytosol] + H+ [periplasm] → H+ [cytosol] + Nickel [periplasm] | several | - | WP_014265231.1 | -
NI2tpp: Nickel (+2) transport in via permease (no H+) | Nickel [periplasm] → Nickel [cytosol] | several | - | - | -